Pathway: Butanoate metabolism - Planococcus halocryophilus
KEGG pathway phc00650
Organism: Planococcus halocryophilus (Prokaryotes > Bacteria > Bacilli > Planococcus)
The steps and any description are KEGG's general ones. This genome's genes are matched to them by orthology.
Class: Metabolism > Carbohydrate metabolism

[Ketone body biosynthesis, acetyl-CoA => acetoacetate/3-hydroxybutyrate/acetone (module M00088, partly present)]
1) Acetyl-CoA <=> Acetoacetyl-CoA. 2 Acetyl-CoA <=> CoA + Acetoacetyl-CoA (R00238, EC 2.3.1.9). Catalysed by acetyl-CoA C-acetyltransferase: BBI08_06085, BBI08_09380.
2) Acetoacetyl-CoA + Acetyl-CoA => (S)-3-Hydroxy-3-methylglutaryl-CoA. Reaction R01978. No gene is listed for this step.
3) (S)-3-Hydroxy-3-methylglutaryl-CoA => Acetoacetate + Acetyl-CoA. (S)-3-Hydroxy-3-methylglutaryl-CoA <=> Acetyl-CoA + Acetoacetate (R01360, EC 4.1.3.4). Catalysed by hydroxymethylglutaryl-CoA lyase: BBI08_06090.
4) Acetoacetate <=> (R)-3-Hydroxybutanoate. (R)-3-Hydroxybutanoate + NAD+ <=> Acetoacetate + NADH + H+ (R01361, EC 1.1.1.30). Catalysed by 3-hydroxybutyrate dehydrogenase: BBI08_04050, BBI08_16590.
5) From the product of step 3: Acetoacetate => Acetone. Reaction R01366. No gene is listed for this step.

[Further reactions]
  Succinate semialdehyde => Succinate. Succinate semialdehyde + NAD+ + H2O <=> Succinate + NADH + H+ (R00713, EC 1.2.1.16). Catalysed by succinate-semialdehyde dehydrogenase / glutarate-semialdehyde dehydrogenase: gabD (BBI08_08115).
  Succinate semialdehyde => Succinate. Succinate semialdehyde + NADP+ + H2O <=> Succinate + NADPH + H+ (R00714, EC 1.2.1.16, 1.2.1.79). Catalysed by succinate-semialdehyde dehydrogenase / glutarate-semialdehyde dehydrogenase: gabD.
  Acetoacetate <=> Acetoacetyl-CoA. Succinyl-CoA + Acetoacetate <=> Succinate + Acetoacetyl-CoA (R00410, EC 2.8.3.5). Catalysed by 3-oxoacid CoA-transferase subunit A: BBI08_01915; 3-oxoacid CoA-transferase subunit B: BBI08_01920.
  Succinate <=> Fumarate. Quinone + Succinate <=> Hydroquinone + Fumarate (R02164, EC 1.3.5.1). Catalysed by succinate dehydrogenase flavoprotein subunit: BBI08_02515; succinate dehydrogenase iron-sulfur subunit: BBI08_02520; succinate dehydrogenase cytochrome b subunit: BBI08_02510.
  (R)-Malate <=> Pyruvate. (R)-Malate + NAD+ <=> Pyruvate + CO2 + NADH + H+ (R00215, EC 1.1.1.83). Catalysed by tartrate dehydrogenase/decarboxylase / D-malate dehydrogenase: BBI08_16735.
  Pyruvate => (S)-2-Acetolactate. (S)-2-Acetolactate + CO2 <=> 2 Pyruvate (R00226, EC 2.2.1.6). Catalysed by acetolactate synthase I/II/III large subunit: BBI08_13115; acetolactate synthase I/III small subunit: BBI08_13120.
  Butanoyl-CoA => Crotonoyl-CoA. Butanoyl-CoA + FAD <=> FADH2 + Crotonoyl-CoA (R01175, EC 1.3.8.1). Catalysed by butyryl-CoA dehydrogenase: BBI08_09365.
  Butanoic acid <=> Butanoylphosphate. ATP + Butanoic acid <=> ADP + Butanoylphosphate (R01688, EC 2.7.2.7). Catalysed by butyrate kinase: BBI08_03490.
  Crotonoyl-CoA <=> (S)-3-Hydroxybutanoyl-CoA. (S)-3-Hydroxybutanoyl-CoA <=> Crotonoyl-CoA + H2O (R03026, EC 4.2.1.150). Catalysed by short-chain-enoyl-CoA hydratase: BBI08_00895, BBI08_10215.
  (S)-3-Hydroxybutanoyl-CoA <=> Acetoacetyl-CoA. (S)-3-Hydroxybutanoyl-CoA + NAD+ <=> Acetoacetyl-CoA + NADH + H+ (R01975, EC 1.1.1.35). Catalysed by 3-hydroxyacyl-CoA dehydrogenase: BBI08_01225.
  (S)-3-Hydroxybutanoyl-CoA <=> Acetoacetyl-CoA. (S)-3-Hydroxybutanoyl-CoA + NADP+ <=> Acetoacetyl-CoA + NADPH + H+ (R01976, EC 1.1.1.157). Catalysed by 3-hydroxybutyryl-CoA dehydrogenase: BBI08_09375, BBI08_10210.
  Succinyl-CoA <=> Succinate. Succinyl-CoA + Acetate <=> Acetyl-CoA + Succinate (R10343, EC 2.8.3.18). Catalysed by succinyl-CoA:acetate CoA-transferase: BBI08_10945, BBI08_10955.

[Compounds on the reference map, across all species]
Pyruvate; Acetyl-CoA; L-Glutamate; 2-Oxoglutarate; Succinate; Succinyl-CoA; Fumarate; Methanol; Butanoyl-CoA; Acetoacetate; Acetone; Succinate semialdehyde; Butanoic acid; Acetoacetyl-CoA; 4-Aminobutanoate; (S)-3-Hydroxy-3-methylglutaryl-CoA; (R)-Malate; Diacetyl; (R)-Acetoin; Crotonoyl-CoA; 4-Hydroxybutanoic acid; (R)-3-Hydroxybutanoate; (S)-3-Hydroxybutanoyl-CoA; Maleic acid; Butanal; (S)-Acetoin; Propan-2-ol; Vinylacetyl-CoA; Glutaconyl-1-CoA; Butanoylphosphate; 2-Hydroxyglutarate; (R,R)-Butane-2,3-diol; (S,S)-Butane-2,3-diol; 2-Hydroxyglutaryl-CoA; (R)-3-Hydroxybutanoyl-CoA; (R)-3-((R)-3-Hydroxybutanoyloxy)butanoate; (S)-2-Acetolactate; 1-Butanol; Poly-beta-hydroxybutyrate; 3-Butynoate; 3-Butyn-1-al; 3-Butyn-1-ol; 4-Hydroxybutyryl-CoA; Methyl acetate; meso-2,3-Butanediol; Propane; Butane

[Related pathways]
  Glycolysis / Gluconeogenesis; Citrate cycle (TCA cycle); Alanine, aspartate and glutamate metabolism; Arginine and proline metabolism; Pyruvate metabolism; Vitamin B6 metabolism
